MapMan bin: Cell cycle organisation > mitosis and meiosis > meiotic recombination > meiotic crossover > class II interference-insensitive crossover pathway > MUS81-dependent pathway > MUS81-EME1 Holliday junction cleavage heterodimer > component EME1
Species: Zostera marina
Database: MapMan bin assignment (PLAZA 5.0)
Identifier: 13.3.5.5.2.1.1.2
Parent bin: Cell cycle organisation > mitosis and meiosis > meiotic recombination > meiotic crossover > class II interference-insensitive crossover pathway > MUS81-dependent pathway > MUS81-EME1 Holliday junction cleavage heterodimer

Genes assigned to this bin (1):
- Zosma03g27380
